L-methionine biosynthesis via salvage pathway in Lupinus angustifolius

Class: Amino-acid biosynthesis. Proteins placed by automatic annotation (unreviewed entries).

Sub-pathway: L-methionine from S-methyl-5-thio-alpha-D-ribose 1-phosphate
Step 1 of 6: S-methyl-5-thioribose-1-phosphate isomerase (EC 5.3.1.23). Genes: TanjilG_16684 (A0A4P1QZE8)
  5-(methylsulfanyl)-alpha-D-ribose 1-phosphate = 5-(methylsulfanyl)-D-ribulose 1-phosphate [RHEA:19989]
Step 3 of 6: acireductone synthase (EC 3.1.3.77); methylthioribulose 1-phosphate dehydratase (EC 4.2.1.109). Genes: TanjilG_23000 (A0A1J7GQM8), TanjilG_03665 (A0A1J7GY44)
  5-methylsulfanyl-2,3-dioxopentyl phosphate + H2O = 1,2-dihydroxy-5-(methylsulfanyl)pent-1-en-3-one + phosphate [RHEA:21700]
  5-(methylsulfanyl)-D-ribulose 1-phosphate = 5-methylsulfanyl-2,3-dioxopentyl phosphate + H2O [RHEA:15549]
Step 5 of 6: acireductone dioxygenase (Ni(2+)-requiring) (EC 1.13.11.53); acireductone dioxygenase (Fe(2+)-requiring) (EC 1.13.11.54). Genes: TanjilG_20519 (A0A1J7GEJ1)
  1,2-dihydroxy-5-(methylsulfanyl)pent-1-en-3-one + O2 = 3-(methylsulfanyl)propanoate + CO + formate + 2 H(+) [RHEA:14161]
  1,2-dihydroxy-5-(methylsulfanyl)pent-1-en-3-one + O2 = 4-methylsulfanyl-2-oxobutanoate + formate + 2 H(+) [RHEA:24504]
Step 5 of 6: acireductone dioxygenase (Fe(2+)-requiring) (EC 1.13.11.54); acireductone dioxygenase (Ni(2+)-requiring) (EC 1.13.11.53). Genes: TanjilG_20518 (A0A1J7HAK7)
  1,2-dihydroxy-5-(methylsulfanyl)pent-1-en-3-one + O2 = 4-methylsulfanyl-2-oxobutanoate + formate + 2 H(+) [RHEA:24504]
  1,2-dihydroxy-5-(methylsulfanyl)pent-1-en-3-one + O2 = 3-(methylsulfanyl)propanoate + CO + formate + 2 H(+) [RHEA:14161]
